Starch and sucrose metabolism - Phalaenopsis equestris
KEGG pathway peq00500
Organism: Phalaenopsis equestris (Eukaryotes > Plants > Monocots > Orchid family)
The steps and any description are KEGG's general ones. This genome's genes are matched to them by orthology.
Class: Metabolism > Carbohydrate metabolism

Glycogen biosynthesis, glucose-1P => glycogen/starch (module M00854, complete in this genome):
1. D-Glucose 1-phosphate => UDP-glucose. UTP + D-Glucose 1-phosphate <=> Diphosphate + UDP-glucose (R00289, EC 2.7.7.9). Catalysed by UTP--glucose-1-phosphate uridylyltransferase: 110036747.
2. UDP-glucose => Amylose. Reaction R00292. No gene is listed for this step.
3. From the substrate of step 1: D-Glucose 1-phosphate => ADP-glucose. ATP + D-Glucose 1-phosphate <=> Diphosphate + ADP-glucose (R00948, EC 2.7.7.27). Catalysed by glucose-1-phosphate adenylyltransferase: 110020657, 110024068, 110030299.
4. ADP-glucose => Amylose. ADP-glucose + Amylose <=> ADP + Amylose (R02421, EC 2.4.1.21). Catalysed by starch synthase: 110022663, 110027521, 110028910, 110036345.
5. Amylose <=> Starch (R02110, EC 2.4.1.18). Catalysed by 1,4-alpha-glucan branching enzyme: 110021045, 110028889.

Glycogen degradation, glycogen => glucose-6P (module M00855, partly present):
1. Starch => D-Glucose 1-phosphate. Starch + Orthophosphate <=> Amylose + D-Glucose 1-phosphate (R02111, EC 2.4.1.1). Catalysed by glycogen phosphorylase: 110022055, 110024258; 4-alpha-glucanotransferase: 110024993, 110031325.
2. D-Glucose 1-phosphate <=> D-Glucose 6-phosphate (R08639, EC 5.4.2.2). Catalysed by phosphoglucomutase: 110026286, 110028533.

Further reactions:
Starch => Maltodextrin. Starch + n H2O <=> (n+1) Maltodextrin (R11261, EC 3.2.1.68). Catalysed by isoamylase: 110024758, 110025087, 110033285.
D-Glucose => D-Glucose 6-phosphate. ATP + D-Glucose <=> ADP + D-Glucose 6-phosphate (R00299, EC 2.7.1.1). Catalysed by hexokinase: 110018343, 110021152, 110034018.
alpha,alpha-Trehalose => D-Glucose. alpha,alpha-Trehalose + H2O <=> 2 D-Glucose (R00010, EC 3.2.1.28). Catalysed by alpha,alpha-trehalase: 110026507.
D-Glucose 6-phosphate <=> D-Fructose 6-phosphate (R00771, EC 5.3.1.9). Catalysed by glucose-6-phosphate isomerase: 110031398, 110037020.
UDP-glucose + D-Glucose 6-phosphate => alpha,alpha'-Trehalose 6-phosphate. UDP-glucose + alpha-D-Glucose 6-phosphate <=> UDP + alpha,alpha'-Trehalose 6-phosphate (R02737, EC 2.4.1.15). Catalysed by trehalose 6-phosphate synthase/phosphatase: 110020690, 110021707, 110022498, 110024347, 110024377, 110024924, 110025444, 110027413, 110029837, 110035746, 110038718.
alpha,alpha'-Trehalose 6-phosphate => alpha,alpha-Trehalose. alpha,alpha'-Trehalose 6-phosphate + H2O <=> alpha,alpha-Trehalose + Orthophosphate (R02778, EC 3.1.3.12). Catalysed by trehalose 6-phosphate phosphatase: 110021643, 110025007, 110025788, 110027041, 110030159, 110033034, 110036556; trehalose 6-phosphate synthase/phosphatase: 110020690, 110021707, 110022498, 110024347, 110024377, 110024924, 110025444, 110027413, 110029837, 110035746, 110038718.
Cellobiose => D-Glucose. Cellobiose + H2O <=> 2 D-Glucose (R00306, EC 3.2.1.21). Catalysed by beta-glucosidase: 110020528, 110022896, 110024203, 110024215, 110028803, 110028817; beta-glucosidase: 110024930, 110024936, 110025189.
Cellulose => Cellodextrin. Cellulose + H2O <=> Cellulose + Cellodextrin (R11307, EC 3.2.1.4). Catalysed by endoglucanase: 110018394, 110018503, 110023282, 110025015, 110027468, 110027740, 110029881, 110037807, 110039101, 110039602.
Cellodextrin => Cellobiose + D-Glucose. Cellodextrin + (n-2) H2O <=> (n-2) D-Glucose + Cellobiose (R02887, EC 3.2.1.21). Catalysed by beta-glucosidase: 110020528, 110022896, 110024203, 110024215, 110028803, 110028817; beta-glucosidase: 110024930, 110024936, 110025189.
Cellodextrin <=> Cellobiose (R11308, EC 3.2.1.4). Catalysed by endoglucanase: 110018394, 110018503, 110023282, 110025015, 110027468, 110027740, 110029881, 110037807, 110039101, 110039602.
ADP-glucose => D-Glucose 1-phosphate. ADP-glucose + H2O <=> AMP + D-Glucose 1-phosphate (R00951, EC 3.6.1.21). Catalysed by ADP-sugar diphosphatase: 110037556.
Starch <=> Dextrin + Maltose (R02112, EC 3.2.1.1, 3.2.1.2). Catalysed by alpha-amylase: 110033066, 110036438, 110036786; beta-amylase: 110020311, 110022004, 110023646, 110038896, 110039464.
Maltose => D-Glucose. Maltose + H2O <=> 2 D-Glucose (R00028, EC 3.2.1.20). Catalysed by alpha-glucosidase: 110038456.
Maltose => D-Glucose + Amylose. Amylose + n D-Glucose <=> n Maltose (R05196, EC 2.4.1.25). Catalysed by 4-alpha-glucanotransferase: 110024993, 110031325.
Maltodextrin => Maltose. Maltodextrin + H2O <=> Maltose (R11262, EC 3.2.1.1, 3.2.1.2). Catalysed by alpha-amylase: 110033066, 110036438, 110036786; beta-amylase: 110020311, 110022004, 110023646, 110038896, 110039464.
UDP-glucose => D-Glucose 1-phosphate. UDP-glucose + H2O <=> UMP + D-Glucose 1-phosphate (R00287, EC 3.6.1.9). Catalysed by ectonucleotide pyrophosphatase/phosphodiesterase family member 1/3: 110026812.
UDP-glucose => Sucrose 6'-phosphate. UDP-glucose + D-Fructose 6-phosphate <=> UDP + Sucrose 6'-phosphate (R00766, EC 2.4.1.14). Catalysed by sucrose-phosphate synthase: 110024800, 110031244.
Sucrose 6'-phosphate => Sucrose. Sucrose 6'-phosphate + H2O <=> Sucrose + Orthophosphate (R00805, EC 3.1.3.24). Catalysed by sucrose-6-phosphatase: 110028814.
Sucrose => D-Glucose + D-Fructose. Sucrose + H2O <=> D-Fructose + D-Glucose (R00801, EC 3.2.1.20, 3.2.1.26). Catalysed by alpha-glucosidase: 110038456; beta-fructofuranosidase: 110025305, 110034046; beta-fructofuranosidase: 110020051, 110028885, 110030271, 110037681, 110038611.
D-Fructose => D-Fructose 6-phosphate. ATP + D-Fructose <=> ADP + D-Fructose 6-phosphate (R00760, EC 2.7.1.1, 2.7.1.4). Catalysed by hexokinase: 110018343, 110021152, 110034018; fructokinase: 110022388, 110023132, 110028515, 110035052, 110037155.
D-Fructose + UDP-glucose => Sucrose. UDP-glucose + D-Fructose <=> UDP + Sucrose (R00806, EC 2.4.1.13). Catalysed by sucrose synthase: 110026604, 110026668, 110029391, 110029413, 110035855.
Sucrose 6-phosphate => D-Fructose + D-Glucose 6-phosphate. Sucrose 6-phosphate + H2O <=> D-Fructose + D-Glucose 6-phosphate (R03921, EC 3.2.1.26). Catalysed by beta-fructofuranosidase: 110025305, 110034046; beta-fructofuranosidase: 110020051, 110028885, 110030271, 110037681, 110038611.
1,3-beta-D-Glucan => D-Glucose. 1,3-beta-D-Glucan + H2O <=> D-Glucose + 1,3-beta-D-Glucan (R00308, EC 3.2.1.39). Catalysed by glucan endo-1,3-beta-glucosidase 1/2/3: 110027924, 110030803; glucan endo-1,3-beta-glucosidase 4: 110023315, 110026163; glucan endo-1,3-beta-glucosidase 5/6: 110022936, 110026583, 110033468.
beta-D-Glucoside => D-Glucose. beta-D-Glucoside + H2O <=> D-Glucose + ROH (R03527, EC 3.2.1.21). Catalysed by beta-glucosidase: 110020528, 110022896, 110024203, 110024215, 110028803, 110028817; beta-glucosidase: 110024930, 110024936, 110025189.

Modules complete in this genome:
Glycogen biosynthesis, glucose-1P => glycogen/starch (M00854)
